Cobalamin transport and metabolism - Alcaligenes sp. NLF5-7
KEGG pathway alcn04980
Organism: Alcaligenes sp. NLF5-7 (Prokaryotes > Bacteria > Betaproteobacteria > Alcaligenes)
The steps and any description are KEGG's general ones. This genome's genes are matched to them by orthology.
Only part of this genome's gene assignments is listed here.
Class: Organismal Systems > Digestive system

## Genes
  metH (MID00_10580): 5-methyltetrahydrofolate--homocysteine methyltransferase [K00548; EC 2.1.1.13]
